Pathway: Cyanoamino acid metabolism - Mesomycoplasma flocculare
KEGG pathway mfq00460
Organism: Mesomycoplasma flocculare (Prokaryotes > Bacteria > Mycoplasmatota > Mesomycoplasma)
Genes are placed on KEGG's reference pathway by orthology. The organism may not use every step.
Class: Metabolism > Metabolism of other amino acids

## Reactions
  Glycine <=> L-Serine. 5,10-Methylenetetrahydrofolate + Glycine + H2O <=> Tetrahydrofolate + L-Serine (R00945, EC 2.1.2.1). Catalysed by glycine hydroxymethyltransferase: glyA (MYF_02095).
